MapMan bin: Coenzyme metabolism > thiamine pyrophosphate biosynthesis > thiazole biosynthesis
Species: Secale cereale
Database: MapMan bin assignment (PLAZA 5.0)
Identifier: 7.2.2
Parent bin: Coenzyme metabolism > thiamine pyrophosphate biosynthesis
Child terms with annotated genes: Coenzyme metabolism > thiamine pyrophosphate biosynthesis > thiazole biosynthesis > biosynthetic protein (Thi4) (3); Coenzyme metabolism > thiamine pyrophosphate biosynthesis > thiazole biosynthesis > hydoxyethylthiazole kinase (5)

Coenzyme metabolism > thiamine pyrophosphate biosynthesis > thiazole biosynthesis > biosynthetic protein (Thi4) (3):
- GWHGASIY017023
- GWHGASIY017024
- GWHGASIY040215

Coenzyme metabolism > thiamine pyrophosphate biosynthesis > thiazole biosynthesis > hydoxyethylthiazole kinase (5):
- GWHGASIY034542
- GWHGASIY034544
- GWHGASIY034524
- GWHGASIY034530
- GWHGASIY034526
